Transport, Outer Membrane in Nitrobacter hamburgensis X14
Subsystem of EMBL GEMs Nitrobacter hamburgensis X14, a genome-scale metabolic model of Nitrobacter hamburgensis X14. It holds 15 reactions and 6 genes.
The model file names no subsystems; reactions are grouped by the subsystem or pathway that their identifiers have in BiGG, VMH, KEGG or MetaCyc, so a group may be only a fragment of its pathway.

1. 3,4DHBZt2
   3,4-Dihydroxybenzoate [extracellular space] ⇌ 3,4-Dihydroxybenzoate [periplasm]

2. 3OXOADPt LPAREN ex RPAREN
   3-Oxoadipate [extracellular space] ⇌ 3-Oxoadipate [periplasm]

3. 4-Hydroxybenzoate transport (extracellular)
   4-Hydroxybenzoate [extracellular space] ⇌ 4-Hydroxybenzoate [periplasm]
   Genes: WP_011508842.1 or WP_011509223.1

4. Arsenate transporter (extracellular to periplasm)
   Arsenate [extracellular space] ⇌ Arsenate [periplasm]
   Genes: WP_011508842.1 or WP_011509223.1

5. Benzoate transport via diffusion (extracellular to periplasm)
   Benzoate [extracellular space] ⇌ Benzoate [periplasm]
   Genes: WP_011508842.1 or WP_011509223.1

6. Cromate transport via diffusion (extracellular to periplasm)
   Chromate [extracellular space] ⇌ Chromate [periplasm]
   Genes: WP_011508842.1 or WP_011509223.1

7. Fe-enterobactin transport via ton system (extracellular)
   Fe-enterobactin [extracellular space] + H+ [periplasm] → H+ [cytosol] + Fe-enterobactin [periplasm]

8. Guanine transport via diffusion (extracellular to periplasm)
   Guanine [extracellular space] ⇌ Guanine [periplasm]
   Genes: WP_011508842.1 or WP_011509223.1

9. KDO(2)-lipid IV A transport via vector (periplasm to extracellular)
   KDO(2)-lipid IV(A) [periplasm] → KDO(2)-lipid IV(A) [extracellular space]

10. Salmochelin S4 Fe III transport via ton system extracellular
   H+ [periplasm] + Salmochelin-S4-Fe-III [extracellular space] → H+ [cytosol] + Salmochelin-S4-Fe-III [periplasm]

11. Toluene  outer membrane porin transport
   Toluene [extracellular space] ⇌ Toluene [periplasm]
   Genes: WP_011508842.1 or WP_011509223.1

12. Novobiocin transport via diffusion (extracellular to periplasm)
   Novobiocin [extracellular space] ⇌ Novobiocin [periplasm]
   Genes: none (spontaneous)

13. Novobiocin transport via TolC system
   H+ [periplasm] + Novobiocin [periplasm] → H+ [cytosol] + Novobiocin [extracellular space]
   Genes: (WP_011509539.1 and WP_041357890.1 and WP_049769372.1) or (WP_011511909.1 and WP_041357890.1 and WP_049769372.1)

14. Rifampin transport via diffusion (extracellular to periplasm)
   Rifampin [extracellular space] ⇌ Rifampin [periplasm]
   Genes: none (spontaneous)

15. Rifampin transport via TolC system
   H+ [periplasm] + Rifampin [periplasm] → H+ [cytosol] + Rifampin [extracellular space]
   Genes: (WP_011509539.1 and WP_041357890.1 and WP_049769372.1) or (WP_011511909.1 and WP_041357890.1 and WP_049769372.1)

Genes: WP_011508842.1, WP_011509223.1, WP_011509539.1, WP_041357890.1, WP_049769372.1, WP_011511909.1